Organism: Panicum virgatum
Source: PlantRegMap (part 10 of 13)

Genes with the motif in their promoter, continued:
Pavir.7NG326600, Pavir.7NG328000, Pavir.7NG328100, Pavir.7NG328200, Pavir.7NG328700, Pavir.7NG330000, Pavir.7NG330100, Pavir.7NG330200, Pavir.7NG330300, Pavir.7NG330700, Pavir.7NG331900, Pavir.7NG332000, Pavir.7NG332100, Pavir.7NG332500, Pavir.7NG332600, Pavir.7NG333200, Pavir.7NG333400, Pavir.7NG333500, Pavir.7NG333700, Pavir.7NG335200, Pavir.7NG335300, Pavir.7NG336300, Pavir.7NG336800, Pavir.7NG336900, Pavir.7NG337600,
Pavir.7NG337800, Pavir.7NG337900, Pavir.7NG338400, Pavir.7NG338600, Pavir.7NG339100, Pavir.7NG340000, Pavir.7NG340500, Pavir.7NG340600, Pavir.7NG341100, Pavir.7NG341900, Pavir.7NG342300, Pavir.7NG342500, Pavir.7NG342700, Pavir.7NG343200, Pavir.7NG345300, Pavir.7NG345400, Pavir.7NG345500, Pavir.7NG345700, Pavir.7NG346000, Pavir.7NG346100, Pavir.7NG346600, Pavir.7NG348200, Pavir.7NG348500, Pavir.7NG348600, Pavir.7NG348800,
Pavir.7NG348900, Pavir.7NG349200, Pavir.7NG349500, Pavir.7NG350000, Pavir.7NG351000, Pavir.7NG351200, Pavir.7NG351800, Pavir.7NG352500, Pavir.7NG352700, Pavir.7NG353500, Pavir.7NG355100, Pavir.7NG355300, Pavir.7NG355700, Pavir.7NG355800, Pavir.7NG356200, Pavir.7NG356300, Pavir.7NG356800, Pavir.7NG357000, Pavir.7NG357100, Pavir.7NG358600, Pavir.7NG358800, Pavir.7NG359000, Pavir.7NG359200, Pavir.7NG359300, Pavir.7NG360000,
Pavir.7NG361800, Pavir.7NG361900, Pavir.7NG362500, Pavir.7NG362600, Pavir.7NG362900, Pavir.7NG363000, Pavir.7NG363300, Pavir.7NG363400, Pavir.7NG363800, Pavir.7NG363900, Pavir.7NG364800, Pavir.7NG365100, Pavir.7NG366400, Pavir.7NG367500, Pavir.7NG367900, Pavir.7NG368000, Pavir.7NG369400, Pavir.7NG369600, Pavir.7NG370100, Pavir.7NG370400, Pavir.7NG370500, Pavir.7NG370600, Pavir.7NG370900, Pavir.7NG371700, Pavir.7NG372000,
Pavir.7NG372800, Pavir.7NG372900, Pavir.7NG373100, Pavir.7NG373700, Pavir.7NG374200, Pavir.7NG375500, Pavir.7NG375600, Pavir.7NG375900, Pavir.7NG376300, Pavir.7NG376600, Pavir.7NG376800, Pavir.7NG377000, Pavir.7NG378300, Pavir.7NG379600, Pavir.7NG380200, Pavir.7NG380600, Pavir.7NG380700, Pavir.7NG381700, Pavir.7NG381800, Pavir.7NG382100, Pavir.7NG382300, Pavir.7NG382500, Pavir.7NG383100, Pavir.7NG383700, Pavir.7NG383800,
Pavir.7NG383900, Pavir.7NG384100, Pavir.7NG384200, Pavir.7NG385200, Pavir.7NG386000, Pavir.7NG387600, Pavir.7NG388000, Pavir.7NG389500, Pavir.7NG389700, Pavir.7NG390100, Pavir.7NG390400, Pavir.7NG390500, Pavir.7NG392000, Pavir.7NG392200, Pavir.7NG392300, Pavir.7NG392700, Pavir.7NG393000, Pavir.7NG393300, Pavir.7NG393600, Pavir.7NG394100, Pavir.7NG394400, Pavir.7NG394500, Pavir.7NG395600, Pavir.7NG395900, Pavir.7NG396100,
Pavir.7NG397000, Pavir.7NG397300, Pavir.7NG397600, Pavir.7NG397900, Pavir.7NG398300, Pavir.7NG398600, Pavir.7NG398800, Pavir.7NG399500, Pavir.7NG399600, Pavir.7NG399800, Pavir.7NG400300, Pavir.7NG401300, Pavir.7NG401400, Pavir.7NG401800, Pavir.7NG403300, Pavir.7NG403800, Pavir.7NG404000, Pavir.7NG404100, Pavir.7NG404400, Pavir.7NG404500, Pavir.7NG404600, Pavir.7NG405400, Pavir.7NG405500, Pavir.7NG406400, Pavir.7NG406600,
Pavir.7NG406700, Pavir.7NG406800, Pavir.7NG408000, Pavir.7NG408400, Pavir.7NG408900, Pavir.7NG410000, Pavir.7NG410100, Pavir.7NG410200, Pavir.7NG410800, Pavir.7NG410900, Pavir.7NG411400, Pavir.7NG412500, Pavir.7NG413000, Pavir.7NG413700, Pavir.7NG413800, Pavir.7NG414400, Pavir.7NG414800, Pavir.7NG414900, Pavir.7NG415200, Pavir.7NG416700, Pavir.7NG417000, Pavir.7NG417400, Pavir.7NG417900, Pavir.7NG418600, Pavir.7NG418900,
Pavir.7NG419000, Pavir.7NG419100, Pavir.7NG419200, Pavir.7NG420400, Pavir.7NG420700, Pavir.7NG421500, Pavir.7NG421700, Pavir.7NG421800, Pavir.7NG422700, Pavir.7NG422800, Pavir.7NG423000, Pavir.7NG423300, Pavir.7NG423700, Pavir.7NG423800, Pavir.7NG424300, Pavir.7NG424400, Pavir.7NG424600, Pavir.7NG425000, Pavir.7NG425200, Pavir.7NG425400, Pavir.7NG426000, Pavir.7NG426500, Pavir.7NG426600, Pavir.7NG426700, Pavir.7NG427200,
Pavir.7NG429000, Pavir.7NG429100, Pavir.7NG429200, Pavir.7NG429500, Pavir.7NG429700, Pavir.7NG429800, Pavir.7NG429900, Pavir.7NG430000, Pavir.7NG432300, Pavir.7NG432400, Pavir.7NG432700, Pavir.7NG433800, Pavir.7NG434200, Pavir.7NG434600, Pavir.7NG434800, Pavir.7NG435400, Pavir.7NG435500, Pavir.7NG436500, Pavir.7NG436600, Pavir.7NG437300, Pavir.7NG437400, Pavir.7NG437800, Pavir.7NG438100, Pavir.7NG438600, Pavir.7NG439200,
Pavir.7NG440200, Pavir.7NG440500, Pavir.7NG440800, Pavir.7NG440900, Pavir.7NG441800, Pavir.7NG442300, Pavir.7NG442600, Pavir.7NG443100, Pavir.7NG443200, Pavir.7NG444000, Pavir.7NG445300, Pavir.7NG445400, Pavir.7NG445500, Pavir.7NG446100, Pavir.7NG447400, Pavir.7NG447900, Pavir.7NG448300, Pavir.7NG448500, Pavir.8KG000800, Pavir.8KG000900, Pavir.8KG002800, Pavir.8KG004100, Pavir.8KG005700, Pavir.8KG005900, Pavir.8KG006700,
Pavir.8KG006800, Pavir.8KG007600, Pavir.8KG008200, Pavir.8KG009400, Pavir.8KG009500, Pavir.8KG009900, Pavir.8KG010000, Pavir.8KG010100, Pavir.8KG010400, Pavir.8KG010600, Pavir.8KG012600, Pavir.8KG013500, Pavir.8KG014100, Pavir.8KG014600, Pavir.8KG015000, Pavir.8KG015500, Pavir.8KG015600, Pavir.8KG015700, Pavir.8KG016100, Pavir.8KG016600, Pavir.8KG017500, Pavir.8KG017600, Pavir.8KG018700, Pavir.8KG020700, Pavir.8KG021500,
Pavir.8KG021800, Pavir.8KG023000, Pavir.8KG023100, Pavir.8KG023200, Pavir.8KG023500, Pavir.8KG024900, Pavir.8KG025300, Pavir.8KG025800, Pavir.8KG026300, Pavir.8KG026400, Pavir.8KG026500, Pavir.8KG026700, Pavir.8KG027900, Pavir.8KG028000, Pavir.8KG028200, Pavir.8KG028300, Pavir.8KG028600, Pavir.8KG028700, Pavir.8KG029700, Pavir.8KG030500, Pavir.8KG031000, Pavir.8KG031300, Pavir.8KG031400, Pavir.8KG031700, Pavir.8KG031900,
Pavir.8KG032000, Pavir.8KG032200, Pavir.8KG032300, Pavir.8KG032400, Pavir.8KG032500, Pavir.8KG033000, Pavir.8KG033300, Pavir.8KG033500, Pavir.8KG034100, Pavir.8KG034400, Pavir.8KG034500, Pavir.8KG034700, Pavir.8KG035000, Pavir.8KG035100, Pavir.8KG035700, Pavir.8KG037300, Pavir.8KG037800, Pavir.8KG038700, Pavir.8KG038900, Pavir.8KG039000, Pavir.8KG041700, Pavir.8KG042600, Pavir.8KG042800, Pavir.8KG044600, Pavir.8KG044800,
Pavir.8KG045200, Pavir.8KG045800, Pavir.8KG045900, Pavir.8KG046900, Pavir.8KG047000, Pavir.8KG048500, Pavir.8KG049000, Pavir.8KG049100, Pavir.8KG049700, Pavir.8KG050600, Pavir.8KG051100, Pavir.8KG051200, Pavir.8KG051500, Pavir.8KG051900, Pavir.8KG052000, Pavir.8KG052200, Pavir.8KG052300, Pavir.8KG052500, Pavir.8KG052800, Pavir.8KG053300, Pavir.8KG053400, Pavir.8KG053600, Pavir.8KG053800, Pavir.8KG054000, Pavir.8KG054600,
Pavir.8KG055400, Pavir.8KG055900, Pavir.8KG057400, Pavir.8KG057600, Pavir.8KG057700, Pavir.8KG058600, Pavir.8KG058800, Pavir.8KG058900, Pavir.8KG059000, Pavir.8KG059200, Pavir.8KG060000, Pavir.8KG060100, Pavir.8KG060300, Pavir.8KG061500, Pavir.8KG061600, Pavir.8KG062200, Pavir.8KG062300, Pavir.8KG063100, Pavir.8KG064100, Pavir.8KG064400, Pavir.8KG064600, Pavir.8KG065600, Pavir.8KG066100, Pavir.8KG066900, Pavir.8KG067000,
Pavir.8KG067300, Pavir.8KG067400, Pavir.8KG067800, Pavir.8KG068000, Pavir.8KG068300, Pavir.8KG070400, Pavir.8KG071000, Pavir.8KG072200, Pavir.8KG072800, Pavir.8KG073000, Pavir.8KG074500, Pavir.8KG074800, Pavir.8KG075200, Pavir.8KG076600, Pavir.8KG077700, Pavir.8KG077900, Pavir.8KG078200, Pavir.8KG078400, Pavir.8KG078500, Pavir.8KG078600, Pavir.8KG078700, Pavir.8KG078800, Pavir.8KG079500, Pavir.8KG080400, Pavir.8KG080900,
Pavir.8KG081100, Pavir.8KG082200, Pavir.8KG082300, Pavir.8KG082500, Pavir.8KG083700, Pavir.8KG083800, Pavir.8KG084100, Pavir.8KG084200, Pavir.8KG084300, Pavir.8KG084700, Pavir.8KG084800, Pavir.8KG085200, Pavir.8KG085300, Pavir.8KG087500, Pavir.8KG087700, Pavir.8KG088000, Pavir.8KG091200, Pavir.8KG091700, Pavir.8KG091800, Pavir.8KG092000, Pavir.8KG092400, Pavir.8KG092600, Pavir.8KG092700, Pavir.8KG093000, Pavir.8KG094200,
Pavir.8KG094600, Pavir.8KG094900, Pavir.8KG095000, Pavir.8KG095100, Pavir.8KG095500, Pavir.8KG096300, Pavir.8KG097600, Pavir.8KG099400, Pavir.8KG099500, Pavir.8KG099600, Pavir.8KG100400, Pavir.8KG101400, Pavir.8KG101900, Pavir.8KG102100, Pavir.8KG102200, Pavir.8KG102600, Pavir.8KG103200, Pavir.8KG103500, Pavir.8KG104400, Pavir.8KG104500, Pavir.8KG104700, Pavir.8KG104800, Pavir.8KG105100, Pavir.8KG105800, Pavir.8KG106300,
Pavir.8KG107200, Pavir.8KG108100, Pavir.8KG110200, Pavir.8KG111100, Pavir.8KG111600, Pavir.8KG114300, Pavir.8KG115700, Pavir.8KG116200, Pavir.8KG116500, Pavir.8KG116800, Pavir.8KG116900, Pavir.8KG117300, Pavir.8KG118300, Pavir.8KG118900, Pavir.8KG120400, Pavir.8KG120500, Pavir.8KG120800, Pavir.8KG121900, Pavir.8KG122500, Pavir.8KG122700, Pavir.8KG123600, Pavir.8KG124800, Pavir.8KG126800, Pavir.8KG127100, Pavir.8KG127200,
Pavir.8KG128800, Pavir.8KG129700, Pavir.8KG130500, Pavir.8KG131000, Pavir.8KG132800, Pavir.8KG133300, Pavir.8KG134500, Pavir.8KG135000, Pavir.8KG136000, Pavir.8KG136800, Pavir.8KG137500, Pavir.8KG138600, Pavir.8KG138800, Pavir.8KG139400, Pavir.8KG139700, Pavir.8KG141200, Pavir.8KG141800, Pavir.8KG143300, Pavir.8KG146100, Pavir.8KG146200, Pavir.8KG146400, Pavir.8KG146500, Pavir.8KG147300, Pavir.8KG147500, Pavir.8KG147700,
Pavir.8KG147800, Pavir.8KG148400, Pavir.8KG149400, Pavir.8KG150500, Pavir.8KG151900, Pavir.8KG154000, Pavir.8KG154100, Pavir.8KG155400, Pavir.8KG156200, Pavir.8KG156600, Pavir.8KG156800, Pavir.8KG156900, Pavir.8KG157600, Pavir.8KG157900, Pavir.8KG158000, Pavir.8KG158400, Pavir.8KG159400, Pavir.8KG161200, Pavir.8KG161400, Pavir.8KG161900, Pavir.8KG162200, Pavir.8KG163100, Pavir.8KG164400, Pavir.8KG168400, Pavir.8KG168500,
Pavir.8KG168600, Pavir.8KG169000, Pavir.8KG169100, Pavir.8KG169400, Pavir.8KG169700, Pavir.8KG170000, Pavir.8KG171000, Pavir.8KG171500, Pavir.8KG172500, Pavir.8KG172600, Pavir.8KG172700, Pavir.8KG172900, Pavir.8KG173400, Pavir.8KG174600, Pavir.8KG174900, Pavir.8KG175600, Pavir.8KG177800, Pavir.8KG177900, Pavir.8KG178900, Pavir.8KG179300, Pavir.8KG179400, Pavir.8KG180500, Pavir.8KG180800, Pavir.8KG181200, Pavir.8KG181400,
Pavir.8KG181800, Pavir.8KG181900, Pavir.8KG182300, Pavir.8KG182600, Pavir.8KG183000, Pavir.8KG184500, Pavir.8KG184800, Pavir.8KG185200, Pavir.8KG186600, Pavir.8KG187100, Pavir.8KG187900, Pavir.8KG188100, Pavir.8KG189800, Pavir.8KG191200, Pavir.8KG191300, Pavir.8KG191900, Pavir.8KG192300, Pavir.8KG192600, Pavir.8KG193000, Pavir.8KG193100, Pavir.8KG193200, Pavir.8KG195600, Pavir.8KG196400, Pavir.8KG197000, Pavir.8KG197600,
Pavir.8KG199800, Pavir.8KG200100, Pavir.8KG200500, Pavir.8KG200600, Pavir.8KG201100, Pavir.8KG201300, Pavir.8KG201700, Pavir.8KG203200, Pavir.8KG204100, Pavir.8KG204400, Pavir.8KG204600, Pavir.8KG204700, Pavir.8KG205000, Pavir.8KG205800, Pavir.8KG206400, Pavir.8KG207100, Pavir.8KG207700, Pavir.8KG208800, Pavir.8KG209000, Pavir.8KG209400, Pavir.8KG210400, Pavir.8KG210500, Pavir.8KG210700, Pavir.8KG210900, Pavir.8KG211000,
Pavir.8KG215200, Pavir.8KG215300, Pavir.8KG215400, Pavir.8KG217300, Pavir.8KG217500, Pavir.8KG217800, Pavir.8KG218700, Pavir.8KG220000, Pavir.8KG220100, Pavir.8KG220400, Pavir.8KG221100, Pavir.8KG221600, Pavir.8KG221700, Pavir.8KG222200, Pavir.8KG224200, Pavir.8KG225200, Pavir.8KG225700, Pavir.8KG225800, Pavir.8KG226700, Pavir.8KG226800, Pavir.8KG227600, Pavir.8KG227700, Pavir.8KG227800, Pavir.8KG228100, Pavir.8KG229600,
Pavir.8KG230000, Pavir.8KG231000, Pavir.8KG231900, Pavir.8KG232000, Pavir.8KG232600, Pavir.8KG233800, Pavir.8KG233900, Pavir.8KG235600, Pavir.8KG236300, Pavir.8KG236600, Pavir.8KG236700, Pavir.8KG238500, Pavir.8KG239600, Pavir.8KG241200, Pavir.8KG242400, Pavir.8KG243200, Pavir.8KG243300, Pavir.8KG244000, Pavir.8KG244700, Pavir.8KG245100, Pavir.8KG245500, Pavir.8KG245600, Pavir.8KG245700, Pavir.8KG246300, Pavir.8KG246800,
Pavir.8KG248200, Pavir.8KG248700, Pavir.8KG249200, Pavir.8KG249300, Pavir.8KG250500, Pavir.8KG251300, Pavir.8KG251400, Pavir.8KG251800, Pavir.8KG253800, Pavir.8KG254400, Pavir.8KG254900, Pavir.8KG255200, Pavir.8KG256200, Pavir.8KG256600, Pavir.8KG256800, Pavir.8KG258100, Pavir.8KG258300, Pavir.8KG259100, Pavir.8KG259900, Pavir.8KG260200, Pavir.8KG260300, Pavir.8KG261800, Pavir.8KG262200, Pavir.8KG262500, Pavir.8KG263000,
Pavir.8KG263200, Pavir.8KG264100, Pavir.8KG264800, Pavir.8KG264900, Pavir.8KG266000, Pavir.8KG266400, Pavir.8KG268600, Pavir.8KG269500, Pavir.8KG269700, Pavir.8KG269800, Pavir.8KG269900, Pavir.8KG270000, Pavir.8KG270300, Pavir.8KG271100, Pavir.8KG271400, Pavir.8KG271500, Pavir.8KG272800, Pavir.8KG273000, Pavir.8KG273400, Pavir.8KG274400, Pavir.8KG274500, Pavir.8KG275300, Pavir.8KG275400, Pavir.8KG275800, Pavir.8KG277800,
Pavir.8KG278800, Pavir.8KG279400, Pavir.8KG279700, Pavir.8KG280100, Pavir.8KG280400, Pavir.8KG280500, Pavir.8KG280700, Pavir.8KG280800, Pavir.8KG281400, Pavir.8KG281500, Pavir.8KG283900, Pavir.8KG284100, Pavir.8KG284400, Pavir.8KG284500, Pavir.8KG285000, Pavir.8KG285200, Pavir.8KG285700, Pavir.8KG285900, Pavir.8KG288000, Pavir.8KG288200, Pavir.8KG288600, Pavir.8KG289100, Pavir.8KG289500, Pavir.8KG289700, Pavir.8KG290000,
Pavir.8KG291500, Pavir.8KG291800, Pavir.8KG292200, Pavir.8KG293300, Pavir.8KG293500, Pavir.8KG294100, Pavir.8KG295000, Pavir.8KG295800, Pavir.8KG296500, Pavir.8KG297500, Pavir.8KG298200, Pavir.8KG298300, Pavir.8KG299500, Pavir.8KG299800, Pavir.8KG300200, Pavir.8KG300400, Pavir.8KG300600, Pavir.8KG300800, Pavir.8KG301800, Pavir.8KG302300, Pavir.8KG302800, Pavir.8KG302900, Pavir.8KG303600, Pavir.8KG303800, Pavir.8KG305800,
Pavir.8KG306300, Pavir.8KG306600, Pavir.8KG307300, Pavir.8KG307400, Pavir.8KG308200, Pavir.8KG308700, Pavir.8KG310200, Pavir.8KG310500, Pavir.8KG311100, Pavir.8KG311500, Pavir.8KG311600, Pavir.8KG311800, Pavir.8KG311900, Pavir.8KG312500, Pavir.8KG312700, Pavir.8KG312800, Pavir.8KG312900, Pavir.8KG313400, Pavir.8KG314000, Pavir.8KG314700, Pavir.8KG314900, Pavir.8KG315200, Pavir.8KG317300, Pavir.8KG317800, Pavir.8KG318400,
Pavir.8KG320000, Pavir.8KG320100, Pavir.8KG320200, Pavir.8KG320400, Pavir.8KG322200, Pavir.8KG322500, Pavir.8KG322600, Pavir.8KG323300, Pavir.8KG324300, Pavir.8KG324500, Pavir.8KG325600, Pavir.8KG325700, Pavir.8KG326300, Pavir.8KG326400, Pavir.8KG326900, Pavir.8KG329200, Pavir.8KG329900, Pavir.8KG330600, Pavir.8KG331000, Pavir.8KG331300, Pavir.8KG332500, Pavir.8KG332600, Pavir.8KG334100, Pavir.8KG334400, Pavir.8KG335100,
Pavir.8KG335400, Pavir.8KG335700, Pavir.8KG336000, Pavir.8KG336100, Pavir.8KG336200, Pavir.8KG340200, Pavir.8KG340600, Pavir.8KG340900, Pavir.8KG341100, Pavir.8KG341200, Pavir.8KG341900, Pavir.8KG342100, Pavir.8KG342200, Pavir.8KG342300, Pavir.8KG343800, Pavir.8KG346600, Pavir.8KG347200, Pavir.8KG349200, Pavir.8KG350600, Pavir.8KG350700, Pavir.8KG351000, Pavir.8KG351200, Pavir.8KG351400, Pavir.8KG352600, Pavir.8KG353100,
Pavir.8KG353900, Pavir.8KG354100, Pavir.8KG354600, Pavir.8KG355400, Pavir.8KG355500, Pavir.8KG355600, Pavir.8KG357000, Pavir.8KG357200, Pavir.8KG357900, Pavir.8KG358100, Pavir.8KG358300, Pavir.8KG358400, Pavir.8KG359200, Pavir.8KG360200, Pavir.8KG362000, Pavir.8KG362100, Pavir.8KG362200, Pavir.8KG363100, Pavir.8KG363400, Pavir.8KG363800, Pavir.8KG364000, Pavir.8KG364300, Pavir.8KG364600, Pavir.8KG364700, Pavir.8KG364800,
Pavir.8KG365000, Pavir.8KG365100, Pavir.8KG365200, Pavir.8KG365400, Pavir.8KG366200, Pavir.8KG366900, Pavir.8KG367100, Pavir.8KG367500, Pavir.8KG367600, Pavir.8KG367800, Pavir.8KG367900, Pavir.8KG368100, Pavir.8KG369000, Pavir.8KG369300, Pavir.8KG370300, Pavir.8KG370900, Pavir.8KG371100, Pavir.8KG371200, Pavir.8KG371600, Pavir.8KG371800, Pavir.8KG373200, Pavir.8KG373300, Pavir.8KG373400, Pavir.8KG374900, Pavir.8KG375300,
Pavir.8KG376000, Pavir.8KG376500, Pavir.8KG376600, Pavir.8KG376700, Pavir.8KG376900, Pavir.8KG377400, Pavir.8KG377500, Pavir.8KG378600, Pavir.8KG381100, Pavir.8KG381200, Pavir.8KG381500, Pavir.8KG381900, Pavir.8KG382400, Pavir.8KG383100, Pavir.8KG383200, Pavir.8KG384300, Pavir.8KG384400, Pavir.8KG384600, Pavir.8KG384800, Pavir.8KG386000, Pavir.8KG386700, Pavir.8KG386900, Pavir.8KG387200, Pavir.8KG388900, Pavir.8KG389300,
Pavir.8KG390000, Pavir.8KG390900, Pavir.8KG391000, Pavir.8KG391600, Pavir.8KG391700, Pavir.8KG392300, Pavir.8KG392600, Pavir.8KG392700, Pavir.8KG393600, Pavir.8KG394600, Pavir.8KG395300, Pavir.8KG395500, Pavir.8KG395600, Pavir.8KG395700, Pavir.8KG395800, Pavir.8KG396300, Pavir.8KG397000, Pavir.8KG397400, Pavir.8KG397800, Pavir.8KG398000, Pavir.8KG399100, Pavir.8KG399200, Pavir.8KG399800, Pavir.8KG399900, Pavir.8KG400100,
Pavir.8NG001300, Pavir.8NG001400, Pavir.8NG003000, Pavir.8NG003100, Pavir.8NG004100, Pavir.8NG004600, Pavir.8NG006200, Pavir.8NG006300, Pavir.8NG007000, Pavir.8NG007100, Pavir.8NG007300, Pavir.8NG008700, Pavir.8NG008900, Pavir.8NG009600, Pavir.8NG009700, Pavir.8NG009800, Pavir.8NG009900, Pavir.8NG010000, Pavir.8NG010200, Pavir.8NG010300, Pavir.8NG010700, Pavir.8NG011000, Pavir.8NG011500, Pavir.8NG012700, Pavir.8NG014300,
Pavir.8NG014800, Pavir.8NG015200, Pavir.8NG016200, Pavir.8NG016400, Pavir.8NG016600, Pavir.8NG017700, Pavir.8NG017800, Pavir.8NG018800, Pavir.8NG019000, Pavir.8NG019100, Pavir.8NG019700, Pavir.8NG020000, Pavir.8NG020100, Pavir.8NG021200, Pavir.8NG021300, Pavir.8NG021700, Pavir.8NG021900, Pavir.8NG022000, Pavir.8NG022100, Pavir.8NG022200, Pavir.8NG022500, Pavir.8NG023100, Pavir.8NG024000, Pavir.8NG025000, Pavir.8NG025100,
Pavir.8NG025200, Pavir.8NG025300, Pavir.8NG025400, Pavir.8NG025700, Pavir.8NG025800, Pavir.8NG026000, Pavir.8NG026600, Pavir.8NG026700, Pavir.8NG026900, Pavir.8NG027200, Pavir.8NG027500, Pavir.8NG027600, Pavir.8NG029400, Pavir.8NG029600, Pavir.8NG030300, Pavir.8NG032100, Pavir.8NG032200, Pavir.8NG032800, Pavir.8NG032900, Pavir.8NG034100, Pavir.8NG034400, Pavir.8NG034700, Pavir.8NG035000, Pavir.8NG035400, Pavir.8NG036900,
Pavir.8NG037000, Pavir.8NG038100, Pavir.8NG039400, Pavir.8NG040300, Pavir.8NG040400, Pavir.8NG040700, Pavir.8NG040900, Pavir.8NG041000, Pavir.8NG041500, Pavir.8NG041700, Pavir.8NG041800, Pavir.8NG042700, Pavir.8NG043500, Pavir.8NG043600, Pavir.8NG043700, Pavir.8NG043800, Pavir.8NG044300, Pavir.8NG044500, Pavir.8NG045300, Pavir.8NG046100, Pavir.8NG046300, Pavir.8NG047500, Pavir.8NG048400, Pavir.8NG048900, Pavir.8NG049200,
Pavir.8NG050300, Pavir.8NG050600, Pavir.8NG051100, Pavir.8NG052800, Pavir.8NG053100, Pavir.8NG053200, Pavir.8NG054300, Pavir.8NG054800, Pavir.8NG054900, Pavir.8NG055100, Pavir.8NG055200, Pavir.8NG055400, Pavir.8NG055900, Pavir.8NG056700, Pavir.8NG057200, Pavir.8NG058500, Pavir.8NG058600, Pavir.8NG059500, Pavir.8NG059900, Pavir.8NG060400, Pavir.8NG060700, Pavir.8NG061100, Pavir.8NG061200, Pavir.8NG061700, Pavir.8NG061800,
Pavir.8NG062700, Pavir.8NG063300, Pavir.8NG063500, Pavir.8NG063900, Pavir.8NG064300, Pavir.8NG064400, Pavir.8NG066900, Pavir.8NG067600, Pavir.8NG067800, Pavir.8NG068000, Pavir.8NG068200, Pavir.8NG069900, Pavir.8NG070500, Pavir.8NG070900, Pavir.8NG071000, Pavir.8NG071400, Pavir.8NG071700, Pavir.8NG071900, Pavir.8NG072000, Pavir.8NG072200, Pavir.8NG072300, Pavir.8NG072700, Pavir.8NG073300, Pavir.8NG073800, Pavir.8NG073900,
Pavir.8NG075300, Pavir.8NG075600, Pavir.8NG075700, Pavir.8NG075900, Pavir.8NG077200, Pavir.8NG077400, Pavir.8NG079100, Pavir.8NG080600, Pavir.8NG080800, Pavir.8NG082200, Pavir.8NG082800, Pavir.8NG083600, Pavir.8NG083700, Pavir.8NG083800, Pavir.8NG084200, Pavir.8NG085300, Pavir.8NG085600, Pavir.8NG087500, Pavir.8NG089300, Pavir.8NG089700, Pavir.8NG090400, Pavir.8NG090600, Pavir.8NG091600, Pavir.8NG092400, Pavir.8NG092600,
Pavir.8NG092700, Pavir.8NG093000, Pavir.8NG093100, Pavir.8NG093200, Pavir.8NG094100, Pavir.8NG096600, Pavir.8NG096700, Pavir.8NG097300, Pavir.8NG099300, Pavir.8NG099600, Pavir.8NG099700, Pavir.8NG100200, Pavir.8NG100500, Pavir.8NG101100, Pavir.8NG102000, Pavir.8NG102700, Pavir.8NG104100, Pavir.8NG104700, Pavir.8NG105900, Pavir.8NG106600, Pavir.8NG107000, Pavir.8NG107800, Pavir.8NG109000, Pavir.8NG109500, Pavir.8NG109700,
Pavir.8NG109800, Pavir.8NG111300, Pavir.8NG112100, Pavir.8NG112400, Pavir.8NG112600, Pavir.8NG112700, Pavir.8NG113300, Pavir.8NG114200, Pavir.8NG114500, Pavir.8NG115200, Pavir.8NG115600, Pavir.8NG115700, Pavir.8NG115800, Pavir.8NG116400, Pavir.8NG116900, Pavir.8NG117000, Pavir.8NG117100, Pavir.8NG117400, Pavir.8NG118200, Pavir.8NG118600, Pavir.8NG118800, Pavir.8NG119500, Pavir.8NG120300, Pavir.8NG120400, Pavir.8NG120900,
Pavir.8NG121900, Pavir.8NG122700, Pavir.8NG123500, Pavir.8NG124100, Pavir.8NG125200, Pavir.8NG125300, Pavir.8NG125900, Pavir.8NG126200, Pavir.8NG126500, Pavir.8NG127000, Pavir.8NG127800, Pavir.8NG127900, Pavir.8NG129000, Pavir.8NG129100, Pavir.8NG129200, Pavir.8NG129400, Pavir.8NG129500, Pavir.8NG129700, Pavir.8NG130200, Pavir.8NG130400, Pavir.8NG132600, Pavir.8NG132800, Pavir.8NG132900, Pavir.8NG133000, Pavir.8NG133200,
Pavir.8NG135800, Pavir.8NG135900, Pavir.8NG137200, Pavir.8NG138400, Pavir.8NG139600, Pavir.8NG139700, Pavir.8NG140100, Pavir.8NG140900, Pavir.8NG141800, Pavir.8NG141900, Pavir.8NG142100, Pavir.8NG143900, Pavir.8NG144000, Pavir.8NG144700, Pavir.8NG144800, Pavir.8NG145000, Pavir.8NG147100, Pavir.8NG147500, Pavir.8NG149000, Pavir.8NG149200, Pavir.8NG149400, Pavir.8NG149700, Pavir.8NG150400, Pavir.8NG150800, Pavir.8NG151400,
Pavir.8NG152000, Pavir.8NG152800, Pavir.8NG153000, Pavir.8NG153700, Pavir.8NG154500, Pavir.8NG155900, Pavir.8NG156800, Pavir.8NG157000, Pavir.8NG158500, Pavir.8NG158800, Pavir.8NG159300, Pavir.8NG160400, Pavir.8NG161700, Pavir.8NG162300, Pavir.8NG162700, Pavir.8NG163400, Pavir.8NG164500, Pavir.8NG164900, Pavir.8NG165000, Pavir.8NG166700, Pavir.8NG167100, Pavir.8NG167200, Pavir.8NG167300, Pavir.8NG168600, Pavir.8NG169400,
Pavir.8NG170000, Pavir.8NG170200, Pavir.8NG170800, Pavir.8NG171400, Pavir.8NG172100, Pavir.8NG174400, Pavir.8NG175100, Pavir.8NG175300, Pavir.8NG175800, Pavir.8NG176100, Pavir.8NG178800, Pavir.8NG178900, Pavir.8NG179000, Pavir.8NG180500, Pavir.8NG182100, Pavir.8NG182300, Pavir.8NG182800, Pavir.8NG183100, Pavir.8NG184900, Pavir.8NG189100, Pavir.8NG189600, Pavir.8NG190400, Pavir.8NG191200, Pavir.8NG191400, Pavir.8NG191500,
Pavir.8NG191700, Pavir.8NG192400, Pavir.8NG192800, Pavir.8NG193300, Pavir.8NG194500, Pavir.8NG195100, Pavir.8NG195900, Pavir.8NG196000, Pavir.8NG196500, Pavir.8NG197800, Pavir.8NG197900, Pavir.8NG198600, Pavir.8NG198900, Pavir.8NG199100, Pavir.8NG200700, Pavir.8NG201100, Pavir.8NG201800, Pavir.8NG201900, Pavir.8NG202300, Pavir.8NG202700, Pavir.8NG202800, Pavir.8NG203300, Pavir.8NG203800, Pavir.8NG203900, Pavir.8NG205100,
Pavir.8NG205800, Pavir.8NG206000, Pavir.8NG207000, Pavir.8NG207300, Pavir.8NG207500, Pavir.8NG207700, Pavir.8NG207800, Pavir.8NG208300, Pavir.8NG209400, Pavir.8NG209500, Pavir.8NG209600, Pavir.8NG209800, Pavir.8NG211500, Pavir.8NG212800, Pavir.8NG213600, Pavir.8NG214200, Pavir.8NG214300, Pavir.8NG215500, Pavir.8NG215600, Pavir.8NG216400, Pavir.8NG216500, Pavir.8NG216700, Pavir.8NG216900, Pavir.8NG217000, Pavir.8NG217400,
Pavir.8NG217600, Pavir.8NG218100, Pavir.8NG218400, Pavir.8NG218900, Pavir.8NG219900, Pavir.8NG221300, Pavir.8NG222000, Pavir.8NG222300, Pavir.8NG222600, Pavir.8NG222800, Pavir.8NG223300, Pavir.8NG224900, Pavir.8NG225900, Pavir.8NG226400, Pavir.8NG227700, Pavir.8NG228100, Pavir.8NG229700, Pavir.8NG230300, Pavir.8NG231000, Pavir.8NG231100, Pavir.8NG231600, Pavir.8NG232500, Pavir.8NG232700, Pavir.8NG234500, Pavir.8NG234900,
Pavir.8NG236100, Pavir.8NG236200, Pavir.8NG236600, Pavir.8NG237100, Pavir.8NG237200, Pavir.8NG237300, Pavir.8NG238000, Pavir.8NG238300, Pavir.8NG239100, Pavir.8NG239800, Pavir.8NG240200, Pavir.8NG240300, Pavir.8NG241200, Pavir.8NG242300, Pavir.8NG242800, Pavir.8NG242900, Pavir.8NG243800, Pavir.8NG244300, Pavir.8NG244500, Pavir.8NG244700, Pavir.8NG245400, Pavir.8NG245500, Pavir.8NG245600, Pavir.8NG245900, Pavir.8NG246800,
Pavir.8NG246900, Pavir.8NG247100, Pavir.8NG247400, Pavir.8NG247800, Pavir.8NG248300, Pavir.8NG248500, Pavir.8NG248900, Pavir.8NG249600, Pavir.8NG249800, Pavir.8NG250100, Pavir.8NG250200, Pavir.8NG250400, Pavir.8NG250600, Pavir.8NG251700, Pavir.8NG251800, Pavir.8NG252000, Pavir.8NG252200, Pavir.8NG253400, Pavir.8NG254200, Pavir.8NG254800, Pavir.8NG255400, Pavir.8NG256500, Pavir.8NG256900, Pavir.8NG257900, Pavir.8NG258200,
Pavir.8NG259900, Pavir.8NG260200, Pavir.8NG260600, Pavir.8NG260900, Pavir.8NG262100, Pavir.8NG264000, Pavir.8NG264100, Pavir.8NG264300, Pavir.8NG264400, Pavir.8NG264700, Pavir.8NG265500, Pavir.8NG265600, Pavir.8NG266700, Pavir.8NG267100, Pavir.8NG267300, Pavir.8NG267700, Pavir.8NG268300, Pavir.8NG269400, Pavir.8NG269800, Pavir.8NG270100, Pavir.8NG271400, Pavir.8NG271600, Pavir.8NG272100, Pavir.8NG272200, Pavir.8NG272500,
Pavir.8NG273500, Pavir.8NG273600, Pavir.8NG274400, Pavir.8NG274900, Pavir.8NG275100, Pavir.8NG275900, Pavir.8NG276100, Pavir.8NG277300, Pavir.8NG277400, Pavir.8NG277800, Pavir.8NG278100, Pavir.8NG279200, Pavir.8NG279300, Pavir.8NG279400, Pavir.8NG279700, Pavir.8NG279800, Pavir.8NG279900, Pavir.8NG280000, Pavir.8NG280100, Pavir.8NG280700, Pavir.8NG281700, Pavir.8NG282000, Pavir.8NG283200, Pavir.8NG283500, Pavir.8NG283900,
Pavir.8NG284200, Pavir.8NG284500, Pavir.8NG285100, Pavir.8NG285300, Pavir.8NG285400, Pavir.8NG285800, Pavir.8NG286900, Pavir.8NG291200, Pavir.8NG291600, Pavir.8NG293200, Pavir.8NG294500, Pavir.8NG294900, Pavir.8NG295000, Pavir.8NG295100, Pavir.8NG295900, Pavir.8NG296800, Pavir.8NG297000, Pavir.8NG297400, Pavir.8NG297600, Pavir.8NG297900, Pavir.8NG298000, Pavir.8NG300500, Pavir.8NG304700, Pavir.8NG304900, Pavir.8NG305700,
Pavir.8NG305900, Pavir.8NG306300, Pavir.8NG307000, Pavir.8NG307100, Pavir.8NG307300, Pavir.8NG307800, Pavir.8NG308000, Pavir.8NG308100, Pavir.8NG308200, Pavir.8NG308700, Pavir.8NG308800, Pavir.8NG309000, Pavir.8NG309100, Pavir.8NG309200, Pavir.8NG310100, Pavir.8NG310500, Pavir.8NG310900, Pavir.8NG313400, Pavir.8NG313700, Pavir.8NG313900, Pavir.8NG314500, Pavir.8NG315300, Pavir.8NG315700, Pavir.8NG316900, Pavir.8NG317200,
Pavir.8NG317800, Pavir.8NG318000, Pavir.8NG319200, Pavir.8NG319900, Pavir.8NG320000, Pavir.8NG320200, Pavir.8NG320700, Pavir.8NG321900, Pavir.8NG322600, Pavir.8NG324200, Pavir.8NG325400, Pavir.8NG326100, Pavir.8NG326600, Pavir.8NG331100, Pavir.8NG331200, Pavir.8NG331900, Pavir.8NG332100, Pavir.8NG333400, Pavir.8NG333500, Pavir.8NG335700, Pavir.8NG336200, Pavir.8NG336300, Pavir.8NG336800, Pavir.8NG337600, Pavir.8NG337900,
Pavir.8NG338000, Pavir.8NG338300, Pavir.8NG339100, Pavir.8NG339200, Pavir.8NG339400, Pavir.8NG339600, Pavir.8NG339700, Pavir.8NG339900, Pavir.8NG340000, Pavir.8NG340800, Pavir.8NG341000, Pavir.8NG341100, Pavir.8NG341400, Pavir.8NG342000, Pavir.8NG342200, Pavir.8NG342400, Pavir.8NG343000, Pavir.8NG343300, Pavir.8NG344700, Pavir.8NG345500, Pavir.8NG346100, Pavir.8NG346600, Pavir.8NG348000, Pavir.8NG348100, Pavir.8NG348200,
Pavir.8NG348800, Pavir.8NG348900, Pavir.8NG350800, Pavir.8NG352400, Pavir.8NG352500, Pavir.8NG353000, Pavir.8NG353100, Pavir.8NG354000, Pavir.8NG354300, Pavir.8NG354400, Pavir.8NG354600, Pavir.8NG355800, Pavir.8NG356700, Pavir.9KG000600, Pavir.9KG000800, Pavir.9KG001200, Pavir.9KG001900, Pavir.9KG003000, Pavir.9KG005100, Pavir.9KG005200, Pavir.9KG005400, Pavir.9KG006200, Pavir.9KG006300, Pavir.9KG006700, Pavir.9KG006800

Regulon: Pavir.J497500 targets
